FGFR1 ligand binding and activation

Organism: Rattus norvegicus
Source: Reactome R-RNO-190242; GO: fibroblast growth factor receptor signaling pathway (GO:0008543)

Inferred computationally, by protein orthology, from the curated human pathway; names of forms and residue numbers follow that pathway's proteins.

Parent pathway: Signaling by FGFR1
Child pathways:
- FGFR1c and Klotho ligand binding and activation
- FGFR1b ligand binding and activation
- FGFR1c ligand binding and activation

Evidence (PubMed): 12141425, 12791257, 16597617, 16045455

Participating genes (sub-pathways included) (17): Fgf1, Fgf10, Fgf17, Fgf2, Fgf20, Fgf22, Fgf23, Fgf3, Fgf4, Fgf5, Fgf6, Fgf8, Fgf9, Fgfr1, Gipc1, Kl, Tgfbr3